Gamma-glutamyl hydrolase (l(3)72Dp, UniProt Q8IQM9)

Organism: Drosophila melanogaster
EC: 3.4.19.9
Copies in the complex: 2

Reactions catalysed:
Tetrahydrofolyl-[Glu](n) + Water => Tetrahydrofolyl-[Glu](2) + L-Glutamic acid